Organism: Kordia SMS9, genome GCF_003352465.1 (Bacteroidota); 2 of 3 orthologous groups of one pathway present.

- LipA, Lipoate synthase (COG0320; EC 2.8.1.8): KORDIASMS9_RS11040 (WP_114902900.1, 291 aa)
- LipB, Lipoate-protein ligase B (COG0321; EC 2.3.1.181): KORDIASMS9_RS01165 (WP_114905109.1, 237 aa)
Not found in this genome: LplA (COG0095)

Pathway or system: Lipoate biosynthesis.
